Cyanoamino acid metabolism - Corynebacterium kutscheri
KEGG pathway cku00460
Organism: Corynebacterium kutscheri (Prokaryotes > Bacteria > Actinomycetota > Corynebacterium)
Genes are placed on KEGG's reference pathway by orthology. The organism may not use every step.
Class: Metabolism > Metabolism of other amino acids

## Reactions
* L-Asparagine => L-Aspartate. L-Asparagine + H2O <=> L-Aspartate + Ammonia (R00485, EC 3.5.1.1). Catalysed by L-asparaginase: UL82_01730, UL82_06915.
* Glycine <=> L-Serine. 5,10-Methylenetetrahydrofolate + Glycine + H2O <=> Tetrahydrofolate + L-Serine (R00945, EC 2.1.2.1). Catalysed by glycine hydroxymethyltransferase: glyA (UL82_08055).
